# alpha-Linolenic acid metabolism - Metapseudomonas furukawaii
KEGG pathway pfuw00592
Organism: Metapseudomonas furukawaii (Prokaryotes > Bacteria > other Gammaproteobacteria > Metapseudomonas)
Projected from a reference pathway through KEGG orthologs, so not all of it need apply to this organism.
Class: Metabolism > Lipid metabolism

Reactions
3-Oxo-OPC8-CoA => OPC6-CoA. OPC6-CoA + Acetyl-CoA <=> CoA + 3-Oxo-OPC8-CoA (R07891, EC 2.3.1.16). Catalysed by acetyl-CoA acyltransferase: KF707C_12010, KF707C_12120, KF707C_34510, KF707C_37370, KF707C_38300, KF707C_43010.
3-Oxo-OPC6-CoA => OPC4-CoA. OPC4-CoA + Acetyl-CoA <=> CoA + 3-Oxo-OPC6-CoA (R07895, EC 2.3.1.16). Catalysed by acetyl-CoA acyltransferase: KF707C_12010, KF707C_12120, KF707C_34510, KF707C_37370, KF707C_38300, KF707C_43010.
3-Oxo-OPC4-CoA => (+)-7-Isojasmonic acid CoA. (+)-7-Isojasmonic acid CoA + Acetyl-CoA <=> CoA + 3-Oxo-OPC4-CoA (R07899, EC 2.3.1.16). Catalysed by acetyl-CoA acyltransferase: KF707C_12010, KF707C_12120, KF707C_34510, KF707C_37370, KF707C_38300, KF707C_43010.
